Thiamine diphosphate biosynthesis in Rugamonas aquatica

Class: Cofactor biosynthesis. Proteins placed by automatic annotation (unreviewed entries).

Sub-pathway: thiamine phosphate from 4-amino-2-methyl-5-diphosphomethylpyrimidine and 4-methyl-5-(2-phosphoethyl)-thiazole
Step 1 of 1: thiamine phosphate synthase (EC 2.5.1.3). Genes: thiE (GEV02_23165, A0A6A7N7H3)
  2-[(2R,5Z)-2-carboxy-4-methylthiazol-5(2H)-ylidene]ethyl phosphate + 4-amino-2-methyl-5-(diphosphooxymethyl)pyrimidine + 2 H(+) = thiamine phosphate + CO2 + diphosphate [RHEA:47844]
  2-(2-carboxy-4-methylthiazol-5-yl)ethyl phosphate + 4-amino-2-methyl-5-(diphosphooxymethyl)pyrimidine + 2 H(+) = thiamine phosphate + CO2 + diphosphate [RHEA:47848]
  4-methyl-5-(2-phosphooxyethyl)-thiazole + 4-amino-2-methyl-5-(diphosphooxymethyl)pyrimidine + H(+) = thiamine phosphate + diphosphate [RHEA:22328]

Sub-pathway: thiamine diphosphate from thiamine phosphate
Step 1 of 1: thiamine-phosphate kinase (EC 2.7.4.16). Genes: thiL (GEV02_27060, A0A6A7NAE9)
  thiamine phosphate + ATP = thiamine diphosphate + ADP [RHEA:15913]

Not placed at a step:
Member: phosphomethylpyrimidine synthase (EC 4.1.99.17). Genes: thiC (GEV02_23185, A0A6A7N7P5)
  5-amino-1-(5-phospho-beta-D-ribosyl)imidazole + S-adenosyl-L-methionine = 4-amino-2-methyl-5-(phosphooxymethyl)pyrimidine + CO + 5'-deoxyadenosine + formate + L-methionine + 3 H(+) [RHEA:24840]
Member: thiazole synthase (EC 2.8.1.10). Genes: thiG (GEV02_23175, A0A6A7N8H8)
  [ThiS sulfur-carrier protein]-C-terminal-Gly-aminoethanethioate + 2-iminoacetate + 1-deoxy-D-xylulose 5-phosphate = [ThiS sulfur-carrier protein]-C-terminal Gly-Gly + 2-[(2R,5Z)-2-carboxy-4-methylthiazol-5(2H)-ylidene]ethyl phosphate + 2 H2O + H(+) [RHEA:26297]
Other members. Genes: GEV02_16365 (A0A6A7N3W6), GEV02_23170 (A0A6A7N7M1)
